RNA polymerase - Andrographis paniculata
KEGG pathway apan03020
Organism: Andrographis paniculata (Eukaryotes > Plants > Eudicots > Acanthus family)
Derived from the reference map by orthology, which does not show that the pathway is active here.
Class: Genetic Information Processing > Transcription

Genes:
* 127261535: DNA-directed RNA polymerase subunit beta [K03043; EC 2.7.7.6]
* 127261534: DNA-directed RNA polymerase subunit beta''-like [K03046; EC 2.7.7.6]
* 127261557: DNA-directed RNA polymerase subunit beta' [K03046; EC 2.7.7.6]
* 127261548: DNA-directed RNA polymerase subunit alpha-like [K03040; EC 2.7.7.6]
* 127261551: DNA-directed RNA polymerase subunit alpha-like [K03040; EC 2.7.7.6]
* 127247374: DNA-directed RNA polymerase II subunit RPB2-like [K03010; EC 2.7.7.6]
* 127253158: DNA-directed RNA polymerase II subunit RPB2 [K03010; EC 2.7.7.6]
* 127252350: DNA-directed RNA polymerase II subunit RPB1 [K03006; EC 2.7.7.6]
* 127260835: DNA-directed RNA polymerases II, IV and V subunit 3-like [K03011]
* 127241797: DNA-directed RNA polymerases II, IV and V subunit 11 [K03008]
* 127244392: DNA-directed RNA polymerase II subunit 4 [K03012]
* 127247210: DNA-directed RNA polymerases IV and V subunit 4-like [K03012]
* 127246151: DNA-directed RNA polymerase II subunit RPB7 [K03015]
* 127243851: DNA-directed RNA polymerases II, IV and V subunit 9A [K03017]
* 127244923: DNA-directed RNA polymerase III subunit 2 isoform X1 [K03021; EC 2.7.7.6]
* 127248401: DNA-directed RNA polymerase III subunit 1 isoform X1 [K03018; EC 2.7.7.6]
* 127265943: uncharacterized protein LOC127265943 [K03020]
* 127261083: uncharacterized protein LOC127261083 [K03027]
* 127256521: uncharacterized protein LOC127256521 [K03023]
* 127251687: uncharacterized protein LOC127251687 [K03026]
* 127259285: uncharacterized protein LOC127259285 isoform X1 [K03026]
* 127239374: uncharacterized protein LOC127239374 [K14721]
* 127248602: uncharacterized protein LOC127248602 [K14721]
* 127251309: uncharacterized protein LOC127251309 [K03025]
* 127251911: uncharacterized protein LOC127251911 [K03025]
* 127263093: uncharacterized protein LOC127263093 [K03024]
* 127256546: uncharacterized protein LOC127256546 [K03022]
* 127263182: uncharacterized protein LOC127263182 [K25304]
* 127256340: uncharacterized protein LOC127256340 [K03019]
* 127244992: DNA-directed RNA polymerase I subunit 2 isoform X1 [K03002; EC 2.7.7.6]
* 127241287: DNA-directed RNA polymerase I subunit 1 [K02999; EC 2.7.7.6]
* 127264314: uncharacterized protein LOC127264314 [K03000]
* 127253994: uncharacterized protein LOC127253994 [K03005]
* 127256684: DNA-directed RNA polymerases II and IV subunit 5A-like [K03013]
* 127257198: DNA-directed RNA polymerases II and IV subunit 5A-like [K03013]
* 127264831: DNA-directed RNA polymerase V subunit 5A-like [K03013]
* 127266315: DNA-directed RNA polymerases II, IV and V subunit 6A-like [K03014]
* 127260524: DNA-directed RNA polymerases II, IV and V subunit 8B-like [K03016]
* 127265807: DNA-directed RNA polymerases II and V subunit 8A-like [K03016]
* 127252220: DNA-directed RNA polymerases II, IV and V subunit 12 [K03009]
* 127246427: DNA-directed RNA polymerases I, II, and III subunit RPABC5 [K03007]
* 127255727: DNA-directed RNA polymerase IV subunit 1 isoform X1 [K16250; EC 2.7.7.6]
* 127262142: DNA-directed RNA polymerase V subunit 1 [K16251; EC 2.7.7.6]
* 127250286: DNA-directed RNA polymerases IV and V subunit 2 [K16252; EC 2.7.7.6]
* 127249122: DNA-directed RNA polymerase V subunit 7-like [K16253]
* 127249254: DNA-directed RNA polymerase V subunit 7-like [K16253]
* 127250959: DNA-directed RNA polymerase V subunit 7-like [K16253]
